One subsystem of 16bestgem Fistulifera solaris, a genome-scale metabolic model of Fistulifera solaris: 3 reactions and 12 genes.

- L-ornithine + 2-oxoglutarate ⇌ L-glutamate + L-glutamate-5-semialdehyde in the cytosol. Ornithine--oxo-glutarate aminotransferase, encoded by (FisN_19Hh321 and FisN_19Lh321) or (FisN_UnNu107 and FisN_5Hu271).
- H+ + H2O + (S)-1-pyrroline-5-carboxylate ⇌ L-glutamate-5-semialdehyde in the cytosol. L-glutamate 5-semialdehyde dehydratase (spontaneous), no gene assigned.
- (S)-1-pyrroline-5-carboxylate + NAD(P)H + 2 H+ → L-proline + NAD(P)+ in the cytosol. pyrroline-5-carboxylate reductase, encoded by (FisN_1Hh469 and FisN_13Hh352 and FisN_13Lh352 and FisN_1Lh469) or (FisN_22Hh029 and FisN_22Lh029) or (FisN_1Hh469 and FisN_1Lh469) or (FisN_13Hh352 and FisN_13Lh352) or (FisN_8Hh162 and FisN_8Lh162).

Genes: FisN_19Hh321, FisN_19Lh321, FisN_UnNu107, FisN_5Hu271, FisN_1Hh469, FisN_13Hh352, FisN_13Lh352, FisN_1Lh469, FisN_22Hh029, FisN_22Lh029, FisN_8Hh162, FisN_8Lh162

Subsystem: L-proline biosynthesis III